Organism: Dyadobacter jiangsuensis. Proteins placed by automatic annotation (unreviewed entries).

Sub-pathway: GDP-L-fucose from GDP-alpha-D-mannose
Step 2 of 2: GDP-L-fucose synthase (EC 1.1.1.271). Genes: fcl (CLV60_1256, A0A2P8FDP4)
  GDP-beta-L-fucose + NADP(+) = GDP-4-dehydro-alpha-D-rhamnose + NADPH + H(+) [RHEA:18885]

Pathway: GDP-L-fucose biosynthesis via de novo pathway (nucleotide-sugar biosynthesis) in Dyadobacter jiangsuensis.
